S-adenosyl-L-methionine biosynthesis in Vibrio rumoiensis 1S-45

Class: Amino-acid biosynthesis. Proteins placed by automatic annotation (unreviewed entries).

Sub-pathway: S-adenosyl-L-methionine from L-methionine
Step 1 of 1: methionine adenosyltransferase (EC 2.5.1.6). Genes: metK (A1QC_14415, A0A1E5E4J7)
  L-methionine + ATP + H2O = S-adenosyl-L-methionine + phosphate + diphosphate [RHEA:21080]
